Putrescine degradation in Mesembrinibis cayennensis

Class: Amine and polyamine degradation. Proteins placed by automatic annotation (unreviewed entries).

Sub-pathway: N-acetylputrescine from putrescine
Step 1 of 1: diamine N-acetyltransferase (EC 2.3.1.57). Genes: Sat1 (MESCAY_R00484, A0A7L0P7Y3)
  an alkane-alpha,omega-diamine + acetyl-CoA = an N-acetylalkane-alpha,omega-diamine + CoA + H(+) [RHEA:11116]
  spermine + acetyl-CoA = N(1)-acetylspermine + CoA + H(+) [RHEA:33099]
  spermidine + acetyl-CoA = N(1)-acetylspermidine + CoA + H(+) [RHEA:28150]
